Protoheme biosynthesis in Hymenolepis diminuta

Class: Porphyrin-containing compound metabolism. Proteins placed by automatic annotation (unreviewed entries).

Sub-pathway: protoheme from protoporphyrin-IX
Step 1 of 1: protoporphyrin ferrochelatase (EC 4.98.1.1). Genes: WMSIL1_LOCUS322 (A0A564XWJ6)
  heme b + 2 H(+) = protoporphyrin IX + Fe(2+) [RHEA:22584]
